Organism: Marinomonas arctica. Proteins placed by automatic annotation (unreviewed entries).

Sub-pathway: iminoaspartate from L-aspartate (oxidase route)
Step 1 of 1: L-aspartate oxidase (EC 1.4.3.16). Genes: nadB (IBG28_04290, A0A7H1J8Q3)
  L-aspartate + O2 = iminosuccinate + H2O2 [RHEA:25876]

Sub-pathway: nicotinate D-ribonucleotide from quinolinate
Step 1 of 1: nicotinate-nucleotide diphosphorylase (carboxylating) (EC 2.4.2.19). Genes: IBG28_09205 (A0A7H1JB83)
  nicotinate beta-D-ribonucleotide + CO2 + diphosphate = quinolinate + 5-phospho-alpha-D-ribose 1-diphosphate + 2 H(+) [RHEA:12733]

Sub-pathway: deamido-NAD(+) from nicotinate D-ribonucleotide
Step 1 of 1: nicotinate-nucleotide adenylyltransferase (EC 2.7.7.18). Genes: nadD (IBG28_07595, A0A7H1JAF0)
  nicotinate beta-D-ribonucleotide + ATP + H(+) = deamido-NAD(+) + diphosphate [RHEA:22860]

Sub-pathway: NAD(+) from deamido-NAD(+) (L-Gln route)
Step 1 of 1: NAD(+) synthase (glutamine-hydrolyzing) (EC 6.3.5.1). Genes: nadE (IBG28_07175, A0A7H1JA75)
  deamido-NAD(+) + L-glutamine + ATP + H2O = L-glutamate + AMP + diphosphate + NAD(+) + H(+) [RHEA:24384]

Not placed at a step:
Other members. Genes: nadA (IBG28_10220, A0A7H1JBR1)

Pathway: NAD(+) biosynthesis (cofactor biosynthesis) in Marinomonas arctica.
